A KEGG organism pathway
Organism: Enterobacter huaxiensis (Prokaryotes > Bacteria > Enterobacteria > Enterobacter)
Genes are placed on KEGG's reference pathway by orthology. The organism may not use every step.

## Interactions and regulation (reference wiring, genes placed by orthology)
- UDPMurNAc(oyl-L-Ala-D-gamma-Glu-L-Lys-D-Ala-D-Ala) inhibits D5067_0021120 [ampR].
- D5067_0015095 [ompF] activates beta-Lactam antibiotics.
- beta-Lactam antibiotics inhibits mrcA, D5067_0016610 [mrdA], ftsI/D5067_0019265 [ftsI] and the complex of D5067_0000280 [acrB]/D5067_0017170 [acrB]/D5067_0017600 [acrB] + acrA/D5067_0000285 [acrA]/D5067_0017175 [acrA] + tolC group (tolC, mdtQ, D5067_0000275 [oprM], D5067_0012195 [oprM], D5067_0018545 [oprM]).
- beta-Lactam antibiotics indirectly activates ampG and oppA group (oppA, oppB, oppC, oppF, D5067_0010595 [oppA], D5067_0014875 [oppA], D5067_0010190 [oppD]).
- oppA group indirectly activates nagZ.
- ampG indirectly activates nagZ.
- nagZ indirectly inhibits D5067_0021120 [ampR].
- D5067_0007465 [ompC] activates beta-Lactam antibiotics.
- blaACT inhibits beta-Lactam antibiotics.

## Genes
- D5067_0015095: porin [K09476]
- D5067_0007465: porin OmpC [K09475]
- ampG (D5067_0017805): muropeptide MFS transporter AmpG [K08218]
- nagZ (D5067_0014090): beta-N-acetylhexosaminidase [K01207; EC 3.2.1.52]
- D5067_0021120: LysR family transcriptional regulator [K17850]
- oppA (D5067_0010175): oligopeptide ABC transporter substrate-binding protein OppA [K15580]
- D5067_0010595: peptide ABC transporter substrate-binding protein [K15580]
- D5067_0014875: oligopeptide ABC transporter substrate-binding protein OppA [K15580]
- oppB (D5067_0010180): oligopeptide ABC transporter permease OppB [K15581]
- oppC (D5067_0010185): oligopeptide ABC transporter permease OppC [K15582]
- D5067_0010190: ABC transporter ATP-binding protein [K15583]
- oppF (D5067_0010195): murein tripeptide/oligopeptide ABC transporter ATP binding protein OppF [K10823]
- D5067_0000285: efflux RND transporter periplasmic adaptor subunit [K03585]
- D5067_0017175: efflux RND transporter periplasmic adaptor subunit [K03585]
- acrA (D5067_0017595): multidrug efflux RND transporter periplasmic adaptor subunit AcrA [K03585]
- D5067_0000280: efflux RND transporter permease subunit [K18138]
- D5067_0017170: efflux RND transporter permease subunit [K18138]
- D5067_0017600: efflux RND transporter permease subunit [K18138]
- D5067_0000275: TolC family protein [K18139]
- mdtQ (D5067_0007765): multidrug resistance outer membrane protein MdtQ [K18139]
- D5067_0012195: efflux transporter outer membrane subunit [K18139]
- D5067_0018545: TolC family protein [K18139]
- tolC (D5067_0003440): outer membrane channel protein TolC [K12340]
- mrcA (D5067_0001725): peptidoglycan glycosyltransferase/peptidoglycan DD-transpeptidase MrcA [K05366; EC 2.4.99.28, 3.4.16.4]
- D5067_0016610: peptidoglycan DD-transpeptidase MrdA [K05515; EC 3.4.16.4]
- ftsI (D5067_0009495): peptidoglycan glycosyltransferase FtsI [K03587; EC 3.4.16.4]
- D5067_0019265: peptidoglycan glycosyltransferase FtsI [K03587; EC 3.4.16.4]
- blaACT (D5067_0021125): ACT family cephalosporin-hydrolyzing class C beta-lactamase [K19215; EC 3.5.2.6]

This pathway is beta-Lactam resistance - Enterobacter huaxiensis.
KEGG pathway ehu01501
Class: Human Diseases > Drug resistance: antimicrobial
